Organism: Klebsiella pneumoniae subsp. pneumoniae HS11286. Proteins placed by automatic annotation (unreviewed entries).

Sub-pathway: heme O from protoheme
Step 1 of 1: heme o synthase (EC 2.5.1.141). Genes: cyoE (KPHS_11300, A0A0H3GKG4)
  heme b + (2E,6E)-farnesyl diphosphate + H2O = Fe(II)-heme o + diphosphate [RHEA:28070]

Pathway: heme O biosynthesis (porphyrin-containing compound metabolism) in Klebsiella pneumoniae subsp. pneumoniae HS11286.
